# Protein homeostasis > ubiquitin-proteasome system > ubiquitin-fold protein conjugation > Cullin-based ubiquitylation complexes > CUL3-BTB E3 ubiquitin ligase complexes > BTB/POZ substrate adaptor activities > substrate adaptor (AHT)

Organism: Actinidia chinensis
Source: MapMan bin assignment (PLAZA 5.0)

Genes assigned to this bin (11):
- Actinidia02622
- Actinidia03427
- Actinidia04780
- Actinidia10578
- Actinidia21327
- Actinidia28678
- Actinidia29493
- Actinidia29742
- Actinidia33356
- Actinidia33635
- Actinidia33886

Identifier: 19.2.2.8.2.2.7
Parent bin: Protein homeostasis > ubiquitin-proteasome system > ubiquitin-fold protein conjugation > Cullin-based ubiquitylation complexes > CUL3-BTB E3 ubiquitin ligase complexes > BTB/POZ substrate adaptor activities
